Organism: Roseovarius pacificus. Proteins placed by automatic annotation (unreviewed entries).

Member: L-erythrulose-1-phosphate isomerase (EC 5.3.1.33). Genes: tpiA (SAMN05444398_101195, A0A1M6WXL3)
  L-erythrulose 1-phosphate = D-erythrulose 4-phosphate [RHEA:49588]

Pathway: erythritol degradation (carbohydrate metabolism) in Roseovarius pacificus.
